A KEGG organism pathway
Organism: Streptomyces chengbuensis (Prokaryotes > Bacteria > Actinomycetota > Streptomyces)
Genes are placed on KEGG's reference pathway by orthology. The organism may not use every step.

[Reactions]
  Homogentisate => 4-Maleylacetoacetate. Homogentisate + Oxygen <=> 4-Maleylacetoacetate (R02519, EC 1.13.11.5). Catalysed by homogentisate 1,2-dioxygenase: QRN89_00300, hmgA (QRN89_06715).
  4-Fumarylacetoacetate => Fumarate + Acetoacetate. Acetoacetate + Fumarate <=> 4-Fumarylacetoacetate + H2O (R01364, EC 3.7.1.2). Catalysed by fumarylacetoacetase: fahA (QRN89_20330).
  Acrylonitrile => Acrylamide. Acrylamide <=> Acrylonitrile + H2O (R05379, EC 4.2.1.84). Catalysed by nitrile hydratase subunit alpha: nthA (QRN89_13170).
  Acrylamide => Acrylic acid. Acrylic acid + Ammonia <=> Acrylamide + H2O (R05551, EC 3.5.1.4). Catalysed by amidase: QRN89_28580, QRN89_32970.
  Phenylacetonitrile => 2-Phenylacetamide. Phenylacetonitrile + H2O <=> 2-Phenylacetamide (R07854, EC 4.2.1.84). Catalysed by nitrile hydratase subunit alpha: nthA.
  2-Phenylacetamide => Phenylacetic acid. 2-Phenylacetamide + H2O <=> Phenylacetic acid + Ammonia (R02540, EC 3.5.1.4). Catalysed by amidase: QRN89_28580, QRN89_32970.

Name of this pathway: Styrene degradation - Streptomyces chengbuensis
KEGG pathway sche00643
Class: Metabolism > Xenobiotics biodegradation and metabolism
